# LOC_Os08g45110 targets (part 10 of 10)

Organism: Oryza sativa Japonica Group
Source: PlantRegMap

Genes with the motif in their promoter, continued:
LOC_Os11g36030, LOC_Os11g36050, LOC_Os11g36070, LOC_Os11g36170, LOC_Os11g36200, LOC_Os11g36210, LOC_Os11g36260, LOC_Os11g36300, LOC_Os11g36350, LOC_Os11g36380, LOC_Os11g36420, LOC_Os11g36430, LOC_Os11g36440, LOC_Os11g36450, LOC_Os11g36460, LOC_Os11g36480, LOC_Os11g36570, LOC_Os11g36600, LOC_Os11g36660, LOC_Os11g36740, LOC_Os11g36800, LOC_Os11g36840, LOC_Os11g36890, LOC_Os11g36900, LOC_Os11g36910,
LOC_Os11g36940, LOC_Os11g36980, LOC_Os11g37010, LOC_Os11g37070, LOC_Os11g37080, LOC_Os11g37100, LOC_Os11g37130, LOC_Os11g37190, LOC_Os11g37250, LOC_Os11g37270, LOC_Os11g37290, LOC_Os11g37300, LOC_Os11g37330, LOC_Os11g37340, LOC_Os11g37360, LOC_Os11g37400, LOC_Os11g37460, LOC_Os11g37480, LOC_Os11g37510, LOC_Os11g37540, LOC_Os11g37560, LOC_Os11g37680, LOC_Os11g37710, LOC_Os11g37720, LOC_Os11g37740,
LOC_Os11g37810, LOC_Os11g37900, LOC_Os11g37910, LOC_Os11g37980, LOC_Os11g37990, LOC_Os11g38020, LOC_Os11g38030, LOC_Os11g38040, LOC_Os11g38070, LOC_Os11g38130, LOC_Os11g38150, LOC_Os11g38170, LOC_Os11g38180, LOC_Os11g38330, LOC_Os11g38350, LOC_Os11g38360, LOC_Os11g38390, LOC_Os11g38400, LOC_Os11g38410, LOC_Os11g38510, LOC_Os11g38540, LOC_Os11g38550, LOC_Os11g38590, LOC_Os11g38620, LOC_Os11g38630,
LOC_Os11g38640, LOC_Os11g38680, LOC_Os11g38710, LOC_Os11g38810, LOC_Os11g38830, LOC_Os11g38880, LOC_Os11g38920, LOC_Os11g38930, LOC_Os11g38959, LOC_Os11g39030, LOC_Os11g39060, LOC_Os11g39070, LOC_Os11g39100, LOC_Os11g39110, LOC_Os11g39120, LOC_Os11g39140, LOC_Os11g39200, LOC_Os11g39220, LOC_Os11g39260, LOC_Os11g39360, LOC_Os11g39380, LOC_Os11g39390, LOC_Os11g39400, LOC_Os11g39460, LOC_Os11g39568,
LOC_Os11g39580, LOC_Os11g39609, LOC_Os11g39618, LOC_Os11g39640, LOC_Os11g39660, LOC_Os11g39670, LOC_Os11g39750, LOC_Os11g39760, LOC_Os11g39770, LOC_Os11g39780, LOC_Os11g39810, LOC_Os11g39820, LOC_Os11g39840, LOC_Os11g39860, LOC_Os11g39890, LOC_Os11g39900, LOC_Os11g39940, LOC_Os11g40040, LOC_Os11g40060, LOC_Os11g40080, LOC_Os11g40090, LOC_Os11g40110, LOC_Os11g40140, LOC_Os11g40170, LOC_Os11g40200,
LOC_Os11g40230, LOC_Os11g40249, LOC_Os11g40270, LOC_Os11g40330, LOC_Os11g40340, LOC_Os11g40350, LOC_Os11g40360, LOC_Os11g40370, LOC_Os11g40390, LOC_Os11g40400, LOC_Os11g40420, LOC_Os11g40450, LOC_Os11g40480, LOC_Os11g40490, LOC_Os11g40500, LOC_Os11g40520, LOC_Os11g40560, LOC_Os11g40600, LOC_Os11g40620, LOC_Os11g40740, LOC_Os11g40750, LOC_Os11g40760, LOC_Os11g40770, LOC_Os11g40790, LOC_Os11g40820,
LOC_Os11g40890, LOC_Os11g40960, LOC_Os11g41000, LOC_Os11g41130, LOC_Os11g41140, LOC_Os11g41150, LOC_Os11g41160, LOC_Os11g41210, LOC_Os11g41230, LOC_Os11g41240, LOC_Os11g41260, LOC_Os11g41320, LOC_Os11g41350, LOC_Os11g41540, LOC_Os11g41550, LOC_Os11g41560, LOC_Os11g41590, LOC_Os11g41610, LOC_Os11g41700, LOC_Os11g41750, LOC_Os11g41820, LOC_Os11g41830, LOC_Os11g41920, LOC_Os11g42000, LOC_Os11g42040,
LOC_Os11g42050, LOC_Os11g42130, LOC_Os11g42240, LOC_Os11g42270, LOC_Os11g42300, LOC_Os11g42310, LOC_Os11g42330, LOC_Os11g42350, LOC_Os11g42360, LOC_Os11g42400, LOC_Os11g42410, LOC_Os11g42450, LOC_Os11g42470, LOC_Os11g42480, LOC_Os11g42490, LOC_Os11g42670, LOC_Os11g42690, LOC_Os11g42740, LOC_Os11g42850, LOC_Os11g42960, LOC_Os11g43000, LOC_Os11g43040, LOC_Os11g43090, LOC_Os11g43130, LOC_Os11g43170,
LOC_Os11g43220, LOC_Os11g43240, LOC_Os11g43300, LOC_Os11g43310, LOC_Os11g43330, LOC_Os11g43340, LOC_Os11g43380, LOC_Os11g43430, LOC_Os11g43440, LOC_Os11g43450, LOC_Os11g43530, LOC_Os11g43540, LOC_Os11g43550, LOC_Os11g43580, LOC_Os11g43610, LOC_Os11g43620, LOC_Os11g43640, LOC_Os11g43650, LOC_Os11g43720, LOC_Os11g43760, LOC_Os11g43770, LOC_Os11g43820, LOC_Os11g43920, LOC_Os11g44030, LOC_Os11g44050,
LOC_Os11g44084, LOC_Os11g44150, LOC_Os11g44200, LOC_Os11g44260, LOC_Os11g44350, LOC_Os11g44430, LOC_Os11g44440, LOC_Os11g44470, LOC_Os11g44490, LOC_Os11g44500, LOC_Os11g44520, LOC_Os11g44530, LOC_Os11g44700, LOC_Os11g44790, LOC_Os11g44880, LOC_Os11g44980, LOC_Os11g45010, LOC_Os11g45120, LOC_Os11g45140, LOC_Os11g45170, LOC_Os11g45200, LOC_Os11g45230, LOC_Os11g45250, LOC_Os11g45270, LOC_Os11g45290,
LOC_Os11g45410, LOC_Os11g45420, LOC_Os11g45430, LOC_Os11g45500, LOC_Os11g45560, LOC_Os11g45570, LOC_Os11g45580, LOC_Os11g45590, LOC_Os11g45680, LOC_Os11g45690, LOC_Os11g45720, LOC_Os11g46090, LOC_Os11g46110, LOC_Os11g46130, LOC_Os11g46150, LOC_Os11g46180, LOC_Os11g46200, LOC_Os11g46250, LOC_Os11g46850, LOC_Os11g46930, LOC_Os11g46990, LOC_Os11g47060, LOC_Os11g47080, LOC_Os11g47120, LOC_Os11g47200,
LOC_Os11g47250, LOC_Os11g47260, LOC_Os11g47330, LOC_Os11g47360, LOC_Os11g47370, LOC_Os11g47410, LOC_Os11g47430, LOC_Os11g47436, LOC_Os11g47442, LOC_Os11g47443, LOC_Os11g47494, LOC_Os11g47500, LOC_Os11g47640, LOC_Os11g47660, LOC_Os11g47760, LOC_Os11g47800, LOC_Os11g47830, LOC_Os11g47850, LOC_Os11g47870, LOC_Os11g47950, LOC_Os11g47960, LOC_Os11g48010, LOC_Os11g48064, LOC_Os12g01010, LOC_Os12g01030,
LOC_Os12g01040, LOC_Os12g01080, LOC_Os12g01090, LOC_Os12g01100, LOC_Os12g01110, LOC_Os12g01150, LOC_Os12g01220, LOC_Os12g01230, LOC_Os12g01240, LOC_Os12g01350, LOC_Os12g01380, LOC_Os12g01390, LOC_Os12g01410, LOC_Os12g01420, LOC_Os12g01430, LOC_Os12g01510, LOC_Os12g01574, LOC_Os12g01580, LOC_Os12g01600, LOC_Os12g01640, LOC_Os12g01690, LOC_Os12g01700, LOC_Os12g01710, LOC_Os12g01810, LOC_Os12g01870,
LOC_Os12g01880, LOC_Os12g01910, LOC_Os12g01916, LOC_Os12g01922, LOC_Os12g01970, LOC_Os12g02000, LOC_Os12g02050, LOC_Os12g02070, LOC_Os12g02160, LOC_Os12g02180, LOC_Os12g02280, LOC_Os12g02410, LOC_Os12g02430, LOC_Os12g02440, LOC_Os12g02520, LOC_Os12g02560, LOC_Os12g02660, LOC_Os12g02700, LOC_Os12g02710, LOC_Os12g02770, LOC_Os12g02790, LOC_Os12g02880, LOC_Os12g02930, LOC_Os12g02950, LOC_Os12g03010,
LOC_Os12g03080, LOC_Os12g03090, LOC_Os12g03094, LOC_Os12g03130, LOC_Os12g03220, LOC_Os12g03270, LOC_Os12g03304, LOC_Os12g03450, LOC_Os12g03580, LOC_Os12g03610, LOC_Os12g03650, LOC_Os12g03670, LOC_Os12g03700, LOC_Os12g03710, LOC_Os12g03720, LOC_Os12g03760, LOC_Os12g03780, LOC_Os12g03790, LOC_Os12g03800, LOC_Os12g03870, LOC_Os12g03920, LOC_Os12g03990, LOC_Os12g04000, LOC_Os12g04010, LOC_Os12g04080,
LOC_Os12g04130, LOC_Os12g04160, LOC_Os12g04270, LOC_Os12g04380, LOC_Os12g04390, LOC_Os12g04400, LOC_Os12g04470, LOC_Os12g04490, LOC_Os12g04520, LOC_Os12g04530, LOC_Os12g04540, LOC_Os12g04630, LOC_Os12g04710, LOC_Os12g04740, LOC_Os12g04760, LOC_Os12g04790, LOC_Os12g04800, LOC_Os12g04860, LOC_Os12g04880, LOC_Os12g04980, LOC_Os12g05030, LOC_Os12g05070, LOC_Os12g05170, LOC_Os12g05180, LOC_Os12g05210,
LOC_Os12g05220, LOC_Os12g05230, LOC_Os12g05240, LOC_Os12g05250, LOC_Os12g05270, LOC_Os12g05290, LOC_Os12g05334, LOC_Os12g05340, LOC_Os12g05370, LOC_Os12g05394, LOC_Os12g05430, LOC_Os12g05470, LOC_Os12g05529, LOC_Os12g05580, LOC_Os12g05620, LOC_Os12g05640, LOC_Os12g05660, LOC_Os12g05760, LOC_Os12g05770, LOC_Os12g05810, LOC_Os12g05890, LOC_Os12g05960, LOC_Os12g05970, LOC_Os12g05980, LOC_Os12g06030,
LOC_Os12g06090, LOC_Os12g06100, LOC_Os12g06110, LOC_Os12g06120, LOC_Os12g06130, LOC_Os12g06180, LOC_Os12g06190, LOC_Os12g06210, LOC_Os12g06220, LOC_Os12g06270, LOC_Os12g06290, LOC_Os12g06300, LOC_Os12g06380, LOC_Os12g06420, LOC_Os12g06480, LOC_Os12g06500, LOC_Os12g06510, LOC_Os12g06550, LOC_Os12g06560, LOC_Os12g06570, LOC_Os12g06650, LOC_Os12g06670, LOC_Os12g06780, LOC_Os12g06800, LOC_Os12g06840,
LOC_Os12g06860, LOC_Os12g06870, LOC_Os12g06910, LOC_Os12g06930, LOC_Os12g06940, LOC_Os12g06980, LOC_Os12g07010, LOC_Os12g07020, LOC_Os12g07050, LOC_Os12g07060, LOC_Os12g07120, LOC_Os12g07140, LOC_Os12g07190, LOC_Os12g07200, LOC_Os12g07240, LOC_Os12g07310, LOC_Os12g07340, LOC_Os12g07350, LOC_Os12g07380, LOC_Os12g07400, LOC_Os12g07450, LOC_Os12g07480, LOC_Os12g07510, LOC_Os12g07530, LOC_Os12g07590,
LOC_Os12g07600, LOC_Os12g07620, LOC_Os12g07650, LOC_Os12g07670, LOC_Os12g07680, LOC_Os12g07720, LOC_Os12g07730, LOC_Os12g07740, LOC_Os12g07750, LOC_Os12g07760, LOC_Os12g07780, LOC_Os12g07790, LOC_Os12g07800, LOC_Os12g07810, LOC_Os12g07820, LOC_Os12g07830, LOC_Os12g07850, LOC_Os12g07860, LOC_Os12g07870, LOC_Os12g07874, LOC_Os12g07880, LOC_Os12g07960, LOC_Os12g07980, LOC_Os12g07990, LOC_Os12g08030,
LOC_Os12g08050, LOC_Os12g08060, LOC_Os12g08090, LOC_Os12g08120, LOC_Os12g08140, LOC_Os12g08150, LOC_Os12g08160, LOC_Os12g08210, LOC_Os12g08220, LOC_Os12g08230, LOC_Os12g08270, LOC_Os12g08280, LOC_Os12g08390, LOC_Os12g08510, LOC_Os12g08530, LOC_Os12g08600, LOC_Os12g08640, LOC_Os12g08660, LOC_Os12g08680, LOC_Os12g08710, LOC_Os12g08720, LOC_Os12g08740, LOC_Os12g08750, LOC_Os12g08810, LOC_Os12g08820,
LOC_Os12g08900, LOC_Os12g08970, LOC_Os12g08980, LOC_Os12g08990, LOC_Os12g09010, LOC_Os12g09070, LOC_Os12g09080, LOC_Os12g09120, LOC_Os12g09140, LOC_Os12g09200, LOC_Os12g09230, LOC_Os12g09260, LOC_Os12g09280, LOC_Os12g09290, LOC_Os12g09330, LOC_Os12g09360, LOC_Os12g09390, LOC_Os12g09470, LOC_Os12g09600, LOC_Os12g09610, LOC_Os12g09680, LOC_Os12g09760, LOC_Os12g09780, LOC_Os12g09820, LOC_Os12g09840,
LOC_Os12g09870, LOC_Os12g09940, LOC_Os12g09970, LOC_Os12g10030, LOC_Os12g10100, LOC_Os12g10120, LOC_Os12g10180, LOC_Os12g10200, LOC_Os12g10240, LOC_Os12g10450, LOC_Os12g10480, LOC_Os12g10500, LOC_Os12g10510, LOC_Os12g10530, LOC_Os12g10550, LOC_Os12g10640, LOC_Os12g10650, LOC_Os12g10690, LOC_Os12g10700, LOC_Os12g10720, LOC_Os12g10770, LOC_Os12g10810, LOC_Os12g10850, LOC_Os12g10900, LOC_Os12g10990,
LOC_Os12g11010, LOC_Os12g11040, LOC_Os12g11060, LOC_Os12g11070, LOC_Os12g11090, LOC_Os12g11140, LOC_Os12g11160, LOC_Os12g11170, LOC_Os12g11220, LOC_Os12g11270, LOC_Os12g11300, LOC_Os12g11360, LOC_Os12g11410, LOC_Os12g11520, LOC_Os12g11530, LOC_Os12g11560, LOC_Os12g11610, LOC_Os12g11620, LOC_Os12g11650, LOC_Os12g11670, LOC_Os12g11730, LOC_Os12g11950, LOC_Os12g11980, LOC_Os12g11990, LOC_Os12g12020,
LOC_Os12g12080, LOC_Os12g12150, LOC_Os12g12170, LOC_Os12g12190, LOC_Os12g12250, LOC_Os12g12300, LOC_Os12g12340, LOC_Os12g12350, LOC_Os12g12360, LOC_Os12g12400, LOC_Os12g12540, LOC_Os12g12590, LOC_Os12g12610, LOC_Os12g12620, LOC_Os12g12630, LOC_Os12g12650, LOC_Os12g12740, LOC_Os12g12765, LOC_Os12g12830, LOC_Os12g12950, LOC_Os12g12960, LOC_Os12g13030, LOC_Os12g13110, LOC_Os12g13120, LOC_Os12g13130,
LOC_Os12g13140, LOC_Os12g13150, LOC_Os12g13174, LOC_Os12g13190, LOC_Os12g13290, LOC_Os12g13320, LOC_Os12g13370, LOC_Os12g13450, LOC_Os12g13460, LOC_Os12g13480, LOC_Os12g13530, LOC_Os12g13540, LOC_Os12g13600, LOC_Os12g13620, LOC_Os12g13720, LOC_Os12g13740, LOC_Os12g13760, LOC_Os12g13770, LOC_Os12g13780, LOC_Os12g13810, LOC_Os12g13824, LOC_Os12g13850, LOC_Os12g13950, LOC_Os12g13980, LOC_Os12g14030,
LOC_Os12g14070, LOC_Os12g14100, LOC_Os12g14110, LOC_Os12g14120, LOC_Os12g14126, LOC_Os12g14132, LOC_Os12g14140, LOC_Os12g14150, LOC_Os12g14250, LOC_Os12g14290, LOC_Os12g14320, LOC_Os12g14374, LOC_Os12g14630, LOC_Os12g14660, LOC_Os12g14720, LOC_Os12g14764, LOC_Os12g14830, LOC_Os12g14840, LOC_Os12g14860, LOC_Os12g14870, LOC_Os12g15180, LOC_Os12g15222, LOC_Os12g15250, LOC_Os12g15430, LOC_Os12g15450,
LOC_Os12g15460, LOC_Os12g15505, LOC_Os12g15520, LOC_Os12g15540, LOC_Os12g15590, LOC_Os12g15670, LOC_Os12g15750, LOC_Os12g15790, LOC_Os12g15820, LOC_Os12g15860, LOC_Os12g15870, LOC_Os12g16030, LOC_Os12g16040, LOC_Os12g16130, LOC_Os12g16150, LOC_Os12g16280, LOC_Os12g16300, LOC_Os12g16310, LOC_Os12g16320, LOC_Os12g16360, LOC_Os12g16440, LOC_Os12g16450, LOC_Os12g16480, LOC_Os12g16490, LOC_Os12g16524,
LOC_Os12g16550, LOC_Os12g16570, LOC_Os12g16610, LOC_Os12g16640, LOC_Os12g16650, LOC_Os12g16680, LOC_Os12g16730, LOC_Os12g16760, LOC_Os12g16790, LOC_Os12g16860, LOC_Os12g16910, LOC_Os12g17010, LOC_Os12g17120, LOC_Os12g17130, LOC_Os12g17170, LOC_Os12g17180, LOC_Os12g17220, LOC_Os12g17230, LOC_Os12g17240, LOC_Os12g17270, LOC_Os12g17290, LOC_Os12g17300, LOC_Os12g17310, LOC_Os12g17350, LOC_Os12g17370,
LOC_Os12g17490, LOC_Os12g17540, LOC_Os12g17550, LOC_Os12g17560, LOC_Os12g17610, LOC_Os12g17640, LOC_Os12g17700, LOC_Os12g17730, LOC_Os12g17750, LOC_Os12g17790, LOC_Os12g17804, LOC_Os12g17830, LOC_Os12g17840, LOC_Os12g17890, LOC_Os12g18000, LOC_Os12g18010, LOC_Os12g18030, LOC_Os12g18080, LOC_Os12g18090, LOC_Os12g18100, LOC_Os12g18130, LOC_Os12g18140, LOC_Os12g18160, LOC_Os12g18210, LOC_Os12g18250,
LOC_Os12g18280, LOC_Os12g18300, LOC_Os12g18490, LOC_Os12g18550, LOC_Os12g18630, LOC_Os12g18670, LOC_Os12g18690, LOC_Os12g18729, LOC_Os12g18750, LOC_Os12g18770, LOC_Os12g18800, LOC_Os12g19100, LOC_Os12g19110, LOC_Os12g19130, LOC_Os12g19140, LOC_Os12g19230, LOC_Os12g19290, LOC_Os12g19570, LOC_Os12g19600, LOC_Os12g19660, LOC_Os12g19710, LOC_Os12g19830, LOC_Os12g19840, LOC_Os12g19870, LOC_Os12g19920,
LOC_Os12g20050, LOC_Os12g20090, LOC_Os12g20144, LOC_Os12g20230, LOC_Os12g20260, LOC_Os12g20270, LOC_Os12g20300, LOC_Os12g20360, LOC_Os12g20380, LOC_Os12g20460, LOC_Os12g21500, LOC_Os12g21570, LOC_Os12g21610, LOC_Os12g21624, LOC_Os12g21690, LOC_Os12g21710, LOC_Os12g21734, LOC_Os12g21750, LOC_Os12g21784, LOC_Os12g21798, LOC_Os12g21850, LOC_Os12g21860, LOC_Os12g21870, LOC_Os12g21900, LOC_Os12g21920,
LOC_Os12g21930, LOC_Os12g22020, LOC_Os12g22270, LOC_Os12g22470, LOC_Os12g22600, LOC_Os12g22620, LOC_Os12g22630, LOC_Os12g22640, LOC_Os12g22660, LOC_Os12g22670, LOC_Os12g22750, LOC_Os12g22780, LOC_Os12g22790, LOC_Os12g22850, LOC_Os12g22870, LOC_Os12g22900, LOC_Os12g22920, LOC_Os12g22970, LOC_Os12g23110, LOC_Os12g23150, LOC_Os12g23190, LOC_Os12g23210, LOC_Os12g23220, LOC_Os12g23240, LOC_Os12g23260,
LOC_Os12g23300, LOC_Os12g23460, LOC_Os12g23500, LOC_Os12g23514, LOC_Os12g23520, LOC_Os12g23530, LOC_Os12g23670, LOC_Os12g23690, LOC_Os12g23700, LOC_Os12g23720, LOC_Os12g23754, LOC_Os12g23760, LOC_Os12g23770, LOC_Os12g23780, LOC_Os12g23820, LOC_Os12g23840, LOC_Os12g23910, LOC_Os12g23930, LOC_Os12g23960, LOC_Os12g23990, LOC_Os12g24020, LOC_Os12g24070, LOC_Os12g24100, LOC_Os12g24150, LOC_Os12g24170,
LOC_Os12g24240, LOC_Os12g24270, LOC_Os12g24310, LOC_Os12g24340, LOC_Os12g24480, LOC_Os12g24500, LOC_Os12g24540, LOC_Os12g24590, LOC_Os12g24620, LOC_Os12g24630, LOC_Os12g24650, LOC_Os12g24659, LOC_Os12g24790, LOC_Os12g24870, LOC_Os12g24960, LOC_Os12g25040, LOC_Os12g25050, LOC_Os12g25120, LOC_Os12g25190, LOC_Os12g25210, LOC_Os12g25240, LOC_Os12g25350, LOC_Os12g25370, LOC_Os12g25400, LOC_Os12g25470,
LOC_Os12g25530, LOC_Os12g25540, LOC_Os12g25720, LOC_Os12g25760, LOC_Os12g25790, LOC_Os12g25810, LOC_Os12g25870, LOC_Os12g25968, LOC_Os12g26010, LOC_Os12g26040, LOC_Os12g26090, LOC_Os12g26240, LOC_Os12g26260, LOC_Os12g26270, LOC_Os12g26300, LOC_Os12g26350, LOC_Os12g26370, LOC_Os12g26444, LOC_Os12g26460, LOC_Os12g26540, LOC_Os12g26570, LOC_Os12g26650, LOC_Os12g26680, LOC_Os12g26700, LOC_Os12g26760,
LOC_Os12g26810, LOC_Os12g26875, LOC_Os12g26950, LOC_Os12g26970, LOC_Os12g27020, LOC_Os12g27025, LOC_Os12g27030, LOC_Os12g27050, LOC_Os12g27060, LOC_Os12g27070, LOC_Os12g27080, LOC_Os12g27120, LOC_Os12g27140, LOC_Os12g27180, LOC_Os12g27280, LOC_Os12g27310, LOC_Os12g27320, LOC_Os12g27460, LOC_Os12g27500, LOC_Os12g27530, LOC_Os12g27560, LOC_Os12g27580, LOC_Os12g27610, LOC_Os12g27700, LOC_Os12g27780,
LOC_Os12g27840, LOC_Os12g27870, LOC_Os12g27980, LOC_Os12g27994, LOC_Os12g28020, LOC_Os12g28080, LOC_Os12g28200, LOC_Os12g28230, LOC_Os12g28250, LOC_Os12g28300, LOC_Os12g28360, LOC_Os12g28370, LOC_Os12g28420, LOC_Os12g28440, LOC_Os12g28480, LOC_Os12g28620, LOC_Os12g28630, LOC_Os12g28640, LOC_Os12g28659, LOC_Os12g28720, LOC_Os12g28780, LOC_Os12g28790, LOC_Os12g28820, LOC_Os12g28860, LOC_Os12g28870,
LOC_Os12g28910, LOC_Os12g28930, LOC_Os12g29140, LOC_Os12g29160, LOC_Os12g29170, LOC_Os12g29200, LOC_Os12g29230, LOC_Os12g29240, LOC_Os12g29300, LOC_Os12g29320, LOC_Os12g29350, LOC_Os12g29400, LOC_Os12g29420, LOC_Os12g29430, LOC_Os12g29480, LOC_Os12g29500, LOC_Os12g29550, LOC_Os12g29560, LOC_Os12g29650, LOC_Os12g29660, LOC_Os12g29670, LOC_Os12g29750, LOC_Os12g29760, LOC_Os12g29830, LOC_Os12g29960,
LOC_Os12g29970, LOC_Os12g30000, LOC_Os12g30020, LOC_Os12g30150, LOC_Os12g30190, LOC_Os12g30250, LOC_Os12g30340, LOC_Os12g30350, LOC_Os12g30380, LOC_Os12g30410, LOC_Os12g30430, LOC_Os12g30490, LOC_Os12g30500, LOC_Os12g30540, LOC_Os12g30550, LOC_Os12g30555, LOC_Os12g30580, LOC_Os12g30610, LOC_Os12g30620, LOC_Os12g30630, LOC_Os12g30700, LOC_Os12g30750, LOC_Os12g30780, LOC_Os12g30810, LOC_Os12g30880,
LOC_Os12g30990, LOC_Os12g31020, LOC_Os12g31080, LOC_Os12g31120, LOC_Os12g31180, LOC_Os12g31210, LOC_Os12g31260, LOC_Os12g31270, LOC_Os12g31290, LOC_Os12g31370, LOC_Os12g31380, LOC_Os12g31420, LOC_Os12g31430, LOC_Os12g31440, LOC_Os12g31470, LOC_Os12g31480, LOC_Os12g31490, LOC_Os12g31550, LOC_Os12g31560, LOC_Os12g31580, LOC_Os12g31640, LOC_Os12g31650, LOC_Os12g31660, LOC_Os12g31670, LOC_Os12g31690,
LOC_Os12g31790, LOC_Os12g31800, LOC_Os12g31810, LOC_Os12g31820, LOC_Os12g31830, LOC_Os12g31840, LOC_Os12g31870, LOC_Os12g31880, LOC_Os12g31990, LOC_Os12g32020, LOC_Os12g32050, LOC_Os12g32060, LOC_Os12g32080, LOC_Os12g32120, LOC_Os12g32150, LOC_Os12g32170, LOC_Os12g32180, LOC_Os12g32190, LOC_Os12g32200, LOC_Os12g32210, LOC_Os12g32230, LOC_Os12g32240, LOC_Os12g32250, LOC_Os12g32280, LOC_Os12g32284,
LOC_Os12g32300, LOC_Os12g32330, LOC_Os12g32374, LOC_Os12g32380, LOC_Os12g32499, LOC_Os12g32520, LOC_Os12g32530, LOC_Os12g32544, LOC_Os12g32610, LOC_Os12g32630, LOC_Os12g32650, LOC_Os12g32700, LOC_Os12g32730, LOC_Os12g32750, LOC_Os12g32800, LOC_Os12g32820, LOC_Os12g32840, LOC_Os12g32930, LOC_Os12g32940, LOC_Os12g32950, LOC_Os12g32960, LOC_Os12g32986, LOC_Os12g33010, LOC_Os12g33030, LOC_Os12g33050,
LOC_Os12g33060, LOC_Os12g33070, LOC_Os12g33080, LOC_Os12g33180, LOC_Os12g33240, LOC_Os12g33250, LOC_Os12g33270, LOC_Os12g33320, LOC_Os12g33340, LOC_Os12g33415, LOC_Os12g33460, LOC_Os12g33580, LOC_Os12g33760, LOC_Os12g33780, LOC_Os12g33790, LOC_Os12g33820, LOC_Os12g33830, LOC_Os12g33859, LOC_Os12g33890, LOC_Os12g34170, LOC_Os12g34220, LOC_Os12g34260, LOC_Os12g34270, LOC_Os12g34280, LOC_Os12g34290,
LOC_Os12g34300, LOC_Os12g34330, LOC_Os12g34340, LOC_Os12g34360, LOC_Os12g34380, LOC_Os12g34419, LOC_Os12g34470, LOC_Os12g34500, LOC_Os12g34630, LOC_Os12g34790, LOC_Os12g34796, LOC_Os12g34820, LOC_Os12g34830, LOC_Os12g34840, LOC_Os12g34850, LOC_Os12g34854, LOC_Os12g34874, LOC_Os12g34920, LOC_Os12g34970, LOC_Os12g34980, LOC_Os12g35010, LOC_Os12g35020, LOC_Os12g35030, LOC_Os12g35040, LOC_Os12g35060,
LOC_Os12g35090, LOC_Os12g35120, LOC_Os12g35140, LOC_Os12g35160, LOC_Os12g35180, LOC_Os12g35230, LOC_Os12g35260, LOC_Os12g35270, LOC_Os12g35280, LOC_Os12g35310, LOC_Os12g35320, LOC_Os12g35360, LOC_Os12g35390, LOC_Os12g35470, LOC_Os12g35480, LOC_Os12g35490, LOC_Os12g35510, LOC_Os12g35580, LOC_Os12g35640, LOC_Os12g35650, LOC_Os12g35700, LOC_Os12g35710, LOC_Os12g35750, LOC_Os12g35790, LOC_Os12g35850,
LOC_Os12g35870, LOC_Os12g35890, LOC_Os12g35910, LOC_Os12g35970, LOC_Os12g35980, LOC_Os12g35990, LOC_Os12g36000, LOC_Os12g36020, LOC_Os12g36030, LOC_Os12g36130, LOC_Os12g36160, LOC_Os12g36230, LOC_Os12g36250, LOC_Os12g36260, LOC_Os12g36310, LOC_Os12g36320, LOC_Os12g36360, LOC_Os12g36370, LOC_Os12g36480, LOC_Os12g36550, LOC_Os12g36620, LOC_Os12g36640, LOC_Os12g36710, LOC_Os12g36735, LOC_Os12g36740,
LOC_Os12g36750, LOC_Os12g36770, LOC_Os12g36780, LOC_Os12g36800, LOC_Os12g36820, LOC_Os12g36870, LOC_Os12g36930, LOC_Os12g36950, LOC_Os12g36960, LOC_Os12g36980, LOC_Os12g37060, LOC_Os12g37080, LOC_Os12g37090, LOC_Os12g37110, LOC_Os12g37160, LOC_Os12g37200, LOC_Os12g37230, LOC_Os12g37250, LOC_Os12g37330, LOC_Os12g37400, LOC_Os12g37415, LOC_Os12g37450, LOC_Os12g37460, LOC_Os12g37490, LOC_Os12g37519,
LOC_Os12g37620, LOC_Os12g37630, LOC_Os12g37640, LOC_Os12g37669, LOC_Os12g37720, LOC_Os12g37730, LOC_Os12g37740, LOC_Os12g37750, LOC_Os12g37780, LOC_Os12g37790, LOC_Os12g37830, LOC_Os12g37850, LOC_Os12g37870, LOC_Os12g37890, LOC_Os12g37920, LOC_Os12g37939, LOC_Os12g37960, LOC_Os12g37980, LOC_Os12g38000, LOC_Os12g38040, LOC_Os12g38100, LOC_Os12g38110, LOC_Os12g38120, LOC_Os12g38130, LOC_Os12g38140,
LOC_Os12g38150, LOC_Os12g38220, LOC_Os12g38230, LOC_Os12g38250, LOC_Os12g38300, LOC_Os12g38310, LOC_Os12g38370, LOC_Os12g38400, LOC_Os12g38420, LOC_Os12g38430, LOC_Os12g38460, LOC_Os12g38490, LOC_Os12g38520, LOC_Os12g38540, LOC_Os12g38550, LOC_Os12g38590, LOC_Os12g38610, LOC_Os12g38620, LOC_Os12g38630, LOC_Os12g38650, LOC_Os12g38660, LOC_Os12g38670, LOC_Os12g38680, LOC_Os12g38700, LOC_Os12g38730,
LOC_Os12g38820, LOC_Os12g38830, LOC_Os12g38850, LOC_Os12g38860, LOC_Os12g38880, LOC_Os12g38890, LOC_Os12g38940, LOC_Os12g38980, LOC_Os12g39010, LOC_Os12g39070, LOC_Os12g39080, LOC_Os12g39130, LOC_Os12g39150, LOC_Os12g39170, LOC_Os12g39250, LOC_Os12g39340, LOC_Os12g39350, LOC_Os12g39370, LOC_Os12g39430, LOC_Os12g39460, LOC_Os12g39470, LOC_Os12g39510, LOC_Os12g39520, LOC_Os12g39590, LOC_Os12g39640,
LOC_Os12g39650, LOC_Os12g39670, LOC_Os12g39750, LOC_Os12g39770, LOC_Os12g39830, LOC_Os12g39840, LOC_Os12g39860, LOC_Os12g39870, LOC_Os12g39890, LOC_Os12g39910, LOC_Os12g39990, LOC_Os12g40030, LOC_Os12g40115, LOC_Os12g40130, LOC_Os12g40180, LOC_Os12g40260, LOC_Os12g40279, LOC_Os12g40300, LOC_Os12g40380, LOC_Os12g40390, LOC_Os12g40440, LOC_Os12g40460, LOC_Os12g40470, LOC_Os12g40500, LOC_Os12g40520,
LOC_Os12g40530, LOC_Os12g40540, LOC_Os12g40550, LOC_Os12g40560, LOC_Os12g40580, LOC_Os12g40619, LOC_Os12g40680, LOC_Os12g40710, LOC_Os12g40750, LOC_Os12g40770, LOC_Os12g40780, LOC_Os12g40790, LOC_Os12g40810, LOC_Os12g40830, LOC_Os12g40850, LOC_Os12g40860, LOC_Os12g40880, LOC_Os12g40930, LOC_Os12g40950, LOC_Os12g40970, LOC_Os12g41050, LOC_Os12g41080, LOC_Os12g41090, LOC_Os12g41150, LOC_Os12g41190,
LOC_Os12g41210, LOC_Os12g41240, LOC_Os12g41260, LOC_Os12g41270, LOC_Os12g41300, LOC_Os12g41310, LOC_Os12g41320, LOC_Os12g41340, LOC_Os12g41400, LOC_Os12g41430, LOC_Os12g41460, LOC_Os12g41480, LOC_Os12g41540, LOC_Os12g41550, LOC_Os12g41570, LOC_Os12g41610, LOC_Os12g41620, LOC_Os12g41630, LOC_Os12g41634, LOC_Os12g41640, LOC_Os12g41670, LOC_Os12g41690, LOC_Os12g41715, LOC_Os12g41720, LOC_Os12g41740,
LOC_Os12g41820, LOC_Os12g41830, LOC_Os12g41850, LOC_Os12g41890, LOC_Os12g41900, LOC_Os12g41930, LOC_Os12g41962, LOC_Os12g41990, LOC_Os12g42010, LOC_Os12g42044, LOC_Os12g42060, LOC_Os12g42070, LOC_Os12g42090, LOC_Os12g42120, LOC_Os12g42140, LOC_Os12g42150, LOC_Os12g42170, LOC_Os12g42180, LOC_Os12g42210, LOC_Os12g42230, LOC_Os12g42260, LOC_Os12g42280, LOC_Os12g42284, LOC_Os12g42290, LOC_Os12g42330,
LOC_Os12g42360, LOC_Os12g42450, LOC_Os12g42480, LOC_Os12g42530, LOC_Os12g42540, LOC_Os12g42550, LOC_Os12g42560, LOC_Os12g42590, LOC_Os12g42600, LOC_Os12g42610, LOC_Os12g42620, LOC_Os12g42640, LOC_Os12g42660, LOC_Os12g42670, LOC_Os12g42720, LOC_Os12g42739, LOC_Os12g42790, LOC_Os12g42820, LOC_Os12g42830, LOC_Os12g42840, LOC_Os12g42870, LOC_Os12g42910, LOC_Os12g42930, LOC_Os12g43060, LOC_Os12g43090,
LOC_Os12g43100, LOC_Os12g43120, LOC_Os12g43140, LOC_Os12g43200, LOC_Os12g43400, LOC_Os12g43480, LOC_Os12g43500, LOC_Os12g43570, LOC_Os12g43580, LOC_Os12g43590, LOC_Os12g43610, LOC_Os12g43620, LOC_Os12g43680, LOC_Os12g43730, LOC_Os12g43820, LOC_Os12g43830, LOC_Os12g43860, LOC_Os12g43890, LOC_Os12g43900, LOC_Os12g43960, LOC_Os12g43990, LOC_Os12g44010, LOC_Os12g44070, LOC_Os12g44120, LOC_Os12g44130,
LOC_Os12g44160, LOC_Os12g44190, LOC_Os12g44280, LOC_Os12g44320, MAGO2, NAL1, NAP1;1, NAP1;2, NINJA1, P58B, PHR2, PHT4;2, PP2C68, RPL7A-1, SNAT1, SNL6, SPO11-1, SPO11-3, WRKY51, wsl3, wsl6, wsl8
